One subsystem of AGORA2 Enterococcus faecalis ERR2221234, a genome-scale metabolic model of Enterococcus faecalis ERR2221234, version 2.01: 10 reactions and 17 genes.

reaction | equation | compartment | EC | gene rule | PMID
N-Acetylglucosamine Kinase | N-acetyl-D-glucosamine + ATP => N-acetyl-D-glucosamine 6-phosphate(2-) + ADP + H+ | cytosol | 2.7.1.59 | - | -
N-Acetylglucosamine-6-Phosphate Deacetylase | N-acetyl-D-glucosamine 6-phosphate(2-) + H2O => Acetate + D-Glucosamine 6-phosphate | cytosol | 3.5.1.25 | ERR2221234.contigs.RAST.CDS.1609 or ERR2221234.contigs.RAST.CDS.2320 | -
Glucosamine-6-Phosphate Deaminase | D-Glucosamine 6-phosphate + H2O => D-Fructose 6-phosphate + Ammonium | cytosol | 3.5.99.6 | ERR2221234.contigs.RAST.CDS.1006 or ERR2221234.contigs.RAST.CDS.1021 | -
Glutamine-Fructose-6-Phosphate Transaminase | D-Fructose 6-phosphate + L-glutamine => D-Glucosamine 6-phosphate + L-glutamate | cytosol | 2.6.1.16 | ERR2221234.contigs.RAST.CDS.2562 or ERR2221234.contigs.RAST.CDS.1215 | -
UDP-N-Acetylglucosamine Diphosphorylase | N-Acetyl-D-glucosamine 1-phosphate + H+ + UTP => Diphosphate + UDP-N-acetyl-alpha-D-glucosamine(2-) | cytosol | 2.7.7.23 | ERR2221234.contigs.RAST.CDS.1187 and ERR2221234.contigs.RAST.CDS.1187 | -
UDP-N-acetylglucosamine 2-epimerase | UDP-N-acetyl-alpha-D-glucosamine(2-) <=> UDP-N-acetyl-D-mannosamine | cytosol | 5.1.3.14 | ERR2221234.contigs.RAST.CDS.431 | -
beta-1,4-N-acetylmannosaminyltransferase | UDP-N-acetyl-D-mannosamine + Undecaprenyl diphospho N-acetyl-glucosamine <=> N-Acetyl-beta-D-mannosaminyl-1,4-N-acetyl-D- glucosaminyldiphosphoundecaprenol + H+ + UDP | cytosol | 2.4.1.187 | ERR2221234.contigs.RAST.CDS.1468 | -
UDP-N-acetyl-D-glucosamine 2-epimerase (Hydrolysis) | H2O + UDP-N-acetyl-alpha-D-glucosamine(2-) <=> N-acetyl-D-mannosamine + H+ + UDP | cytosol | 3.2.1.183, 5.1.3.14, 5.1.3.7 | ERR2221234.contigs.RAST.CDS.431 | -
UDP-N-Acetylglucosamine 4-Epimerase | UDP-N-acetyl-alpha-D-glucosamine(2-) <=> UDP-N-acetyl-D-galactosamine(2-) | cytosol | 5.1.3.7 | ERR2221234.contigs.RAST.CDS.1366 or ERR2221234.contigs.RAST.CDS.2252 or ERR2221234.contigs.RAST.CDS.1349 or ERR2221234.contigs.RAST.CDS.81 or ERR2221234.contigs.RAST.CDS.834 or ERR2221234.contigs.RAST.CDS.2549 | -
UDP-N-acetylglucosamine 1-carboxyvinyltransferase (EC 2.5.1.7) | Phosphoenolpyruvate + UDP-N-acetyl-alpha-D-glucosamine(2-) <=> phosphate + UDP-N-acetyl-3-O-(1-carboxyvinyl)-D-glucosamine | cytosol | 2.5.1.7 | ERR2221234.contigs.RAST.CDS.1777 or ERR2221234.contigs.RAST.CDS.1464 | -

Genes: ERR2221234.contigs.RAST.CDS.1609, ERR2221234.contigs.RAST.CDS.2320, ERR2221234.contigs.RAST.CDS.1006, ERR2221234.contigs.RAST.CDS.1021, ERR2221234.contigs.RAST.CDS.2562, ERR2221234.contigs.RAST.CDS.1215, ERR2221234.contigs.RAST.CDS.1468, ERR2221234.contigs.RAST.CDS.431, ERR2221234.contigs.RAST.CDS.1366, ERR2221234.contigs.RAST.CDS.2252, ERR2221234.contigs.RAST.CDS.1349, ERR2221234.contigs.RAST.CDS.81, ERR2221234.contigs.RAST.CDS.834, ERR2221234.contigs.RAST.CDS.2549, ERR2221234.contigs.RAST.CDS.1777, ERR2221234.contigs.RAST.CDS.1464, ERR2221234.contigs.RAST.CDS.1187

Subsystem: Aminosugar metabolism